Organism: Chlamydomonas reinhardtii
Source: MapMan bin assignment (PLAZA 5.0)

Genes assigned to this bin (1):
- CHLRE_12g517900v5 (uncharacterized protein)

MapMan bin: Protein translocation > chloroplast > inner envelope Sec2 post-import insertion system > component SecA2
Identifier: 23.1.4.1
Parent bin: Protein translocation > chloroplast > inner envelope Sec2 post-import insertion system
